Target: A6JR43
Organism: Rattus norvegicus (translated from human by orthology)
Identifier: A6JR43

Regulation collected from pathway and interaction resources:
Binding partners, no direction known: A0A0G2K0E4 [HPRD, InnateDB, SPIKE; PMID 16189514, 16713569]; Ap2b1 [HuRI, InnateDB; PMID 25416956]; Rbpms [HPRD, SPIKE; PMID 16189514, 16713569]; Rhoxf9 [HPRD, SPIKE; PMID 16189514]; Rhoxf9l1 [HPRD, SPIKE; PMID 16189514]